Organism: Flavobacterium phragmitis. Proteins placed by automatic annotation (unreviewed entries).

Sub-pathway: protoheme from protoporphyrin-IX
Step 1 of 1: protoporphyrin ferrochelatase (EC 4.98.1.1); coproporphyrin ferrochelatase (EC 4.99.1.9). Genes: hemH (SAMN05216297_101132, A0A1I1JVD1), hemH (SAMN05216297_102190, A0A1I1LSY3)
  heme b + 2 H(+) = protoporphyrin IX + Fe(2+) [RHEA:22584]
  Fe-coproporphyrin III + 2 H(+) = coproporphyrin III + Fe(2+) [RHEA:49572]

Pathway: protoheme biosynthesis (porphyrin-containing compound metabolism) in Flavobacterium phragmitis.
